# Nutrient uptake > phosphorus assimilation

Organism: Chenopodium quinoa
Source: MapMan bin assignment (PLAZA 5.0)

Nutrient uptake > phosphorus assimilation > phosphate signalling (10):
AUR62004822 AUR62012403 AUR62011134 AUR62031503 AUR62013353 AUR62018108 LOC110714172 LOC110721457 AUR62034440 LOC110704548

Nutrient uptake > phosphorus assimilation > phosphate uptake (42):
- AUR62028246
- LOC110718177 (probable inorganic phosphate transporter 1-3)
- LOC110720428 (SEC12-like protein 2)
- AUR62024099
- AUR62028247
- LOC110712975 (phosphate transporter PHO1 homolog 10-like)
- LOC110717565 (probable inorganic phosphate transporter 1-3)
- AUR62028248
- LOC110694057 (probable inorganic phosphate transporter 1-3)
- AUR62002131
- AUR62002130
- LOC110685979 (phosphate transporter PHO1 homolog 1-like)
- LOC110689438 (probable inorganic phosphate transporter 1-3)
- LOC110718098 (phosphate transporter PHO1-like)
- LOC110706358 (phosphate transporter PHO1 homolog 10-like)
- AUR62002127
- LOC110718135 (probable inorganic phosphate transporter 1-3)
- AUR62028243
- LOC110689440 (probable inorganic phosphate transporter 1-3)
- LOC110734364 (probable inorganic phosphate transporter 1-7)
- LOC110683777 (probable inorganic phosphate transporter 1-3)
- AUR62015584
- AUR62027993
- LOC110728529 (SEC12-like protein 1)
- AUR62028242
- AUR62015583
- LOC110689151 (probable inorganic phosphate transporter 1-3)
- AUR62018065
- AUR62002129
- LOC110704800 (SEC12-like protein 1)
- AUR62035167
- LOC110720352 (phosphate transporter PHO1 homolog 1-like)
- AUR62028245
- LOC110689439 (probable inorganic phosphate transporter 1-3)
- LOC110689401 (phosphate transporter PHO1-like)
- AUR62034833
- AUR62018064
- LOC110694055 (probable inorganic phosphate transporter 1-3)
- LOC110689437 (probable inorganic phosphate transporter 1-4)
- AUR62028244
- LOC110733127 (probable inorganic phosphate transporter 1-7)
- LOC110718146 (probable inorganic phosphate transporter 1-3)

Nutrient uptake > phosphorus assimilation > phosphate homeostasis (9):
- AUR62010028
- AUR62030241
- LOC110682510 (probable E3 ubiquitin-protein ligase BAH1-like 1)
- LOC110685813 (probable E3 ubiquitin-protein ligase BAH1-like 1)
- LOC110693621 (probable ubiquitin-conjugating enzyme E2 24)
- LOC110706915 (probable ubiquitin-conjugating enzyme E2 24)
- LOC110727885 (probable E3 ubiquitin-protein ligase BAH1-like 1)
- LOC110739116 (probable ubiquitin-conjugating enzyme E2 23)
- LOC110739232 (probable E3 ubiquitin-protein ligase BAH1-like 1)

Identifier: 25.3
Parent bin: Nutrient uptake
Child terms with annotated genes: Nutrient uptake > phosphorus assimilation > phosphate signalling (10); Nutrient uptake > phosphorus assimilation > phosphate uptake (42); Nutrient uptake > phosphorus assimilation > phosphate homeostasis (9)
